Transport in Lutibacter oricola DSM 24956
Subsystem of EMBL GEMs Lutibacter oricola DSM 24956, a genome-scale metabolic model of Lutibacter oricola DSM 24956. It holds 63 reactions and 39 genes.
The model file names no subsystems; reactions are grouped by the subsystem or pathway that their identifiers have in BiGG, VMH, KEGG or MetaCyc, so a group may be only a fragment of its pathway.

reaction | equation | compartment | EC | gene rule | PMID
ABZtex: 4 aminobenzoate extracellular to cytosol | 4-Aminobenzoate [extracellular space] <=> 4-Aminobenzoate [cytosol] | several | - | - | -
ADNt2: Adenosine transport in via proton symport | Adenosine [extracellular space] + H+ [extracellular space] => Adenosine [cytosol] + H+ [cytosol] | several | - | WP_090119700.1 | -
ARBabc: L-arabinose transport via ABC system | ATP [cytosol] + H2O [cytosol] + L-Arabinose [extracellular space] => ADP [cytosol] + L-Arabinose [cytosol] + H+ [cytosol] + Phosphate [cytosol] | several | 3.6.3.17 | WP_090122698.1 | -
ARBt2r: L-arabinose transport via proton symport | L-Arabinose [extracellular space] + H+ [extracellular space] <=> L-Arabinose [cytosol] + H+ [cytosol] | several | - | WP_090120448.1 or WP_090124138.1 | -
ASPt2r: L aspartate reversible transport via proton symport | L-Aspartate [extracellular space] + H+ [extracellular space] <=> L-Aspartate [cytosol] + H+ [cytosol] | several | - | WP_090120641.1 | -
BTDt_RR: R R  butanediol transport | R R 2 3 Butanediol [cytosol] <=> R R 2 3 Butanediol [extracellular space] | several | - | - | -
CD2abc1: Cadmium transport out via ABC system | ATP [cytosol] + Cadmium [cytosol] + H2O [cytosol] => ADP [cytosol] + H+ [cytosol] + Phosphate [cytosol] + Cadmium [extracellular space] | several | 3.6.3.46 | WP_090120013.1 | -
CD2t4: Cadminum transport out via antiport | Cadmium [cytosol] + H+ [extracellular space] + Potassium [extracellular space] => H+ [cytosol] + Potassium [cytosol] + Cadmium [extracellular space] | several | - | WP_090118540.1 | -
CSNt2: Cytosine transport in via proton symport | Cytosine [extracellular space] + H+ [extracellular space] => Cytosine [cytosol] + H+ [cytosol] | several | - | - | -
Cut1: Copper export via ATPase | ATP [cytosol] + Cu2+ [cytosol] + H2O [cytosol] => ADP [cytosol] + H+ [cytosol] + Phosphate [cytosol] + Cu2+ [extracellular space] | several | 3.6.3.4 | WP_090120024.1 | -
CYSGLYt2ir: Cys Gly transport in via symport | Cys-Gly [extracellular space] + H+ [extracellular space] => Cys-Gly [cytosol] + H+ [cytosol] | several | - | - | -
CYTDt2: Cytidine transport in via proton symport | Cytidine [extracellular space] + H+ [extracellular space] => Cytidine [cytosol] + H+ [cytosol] | several | - | WP_090119700.1 | -
DACTt3: Diacetyl transport out via proton antiport | H+ [extracellular space] + Diacetyl [cytosol] => H+ [cytosol] + Diacetyl [extracellular space] | several | - | - | -
DHAt: Dihydroxyacetone transport via facilitated diffusion | Dihydroxyacetone [extracellular space] <=> Dihydroxyacetone [cytosol] | several | - | - | -
FE2abc: Iron (II) transport via ABC system | ATP [cytosol] + H2O [cytosol] + Fe2+ [extracellular space] => ADP [cytosol] + Fe2+ [cytosol] + H+ [cytosol] + Phosphate [cytosol] | several | - | WP_090119025.1 or WP_090119600.1 | -
FEDCabc: Iron  III  dicitrate transport via ABC system | ATP [cytosol] + H2O [cytosol] + 2 Citrate [extracellular space] + Fe3+ [extracellular space] => ADP [cytosol] + 2 Citrate [cytosol] + Fe3+ [cytosol] + H+ [cytosol] + Phosphate [cytosol] | several | - | WP_090125899.1 | -
FOLt: Folate transport via proton simport | H+ [extracellular space] + Folate [extracellular space] <=> H+ [cytosol] + Folate [cytosol] | several | - | - | -
FORt2: Formate transport in via proton symport | Formate [extracellular space] + H+ [extracellular space] => Formate [cytosol] + H+ [cytosol] | several | - | WP_090120986.1 | -
FRUt3: D-fructose transport in via proton symport (periplasm) | D-Fructose [periplasm] + H+ [periplasm] => D-Fructose [cytosol] + H+ [cytosol] | several | - | WP_090122686.1 | -
GALt2: D galactose transport in via proton symport | D-Galactose [extracellular space] + H+ [extracellular space] => D-Galactose [cytosol] + H+ [cytosol] | several | - | WP_090124138.1 or WP_090125759.1 | -
GALTpts: Galactitol transport via PEP:Pyr PTS | Phosphoenolpyruvate [cytosol] + Galactitol [extracellular space] => Galactitol 1-phosphate [cytosol] + Pyruvate [cytosol] | several | - | - | -
GALURt2r: D-galacturonate transport via proton symport, reversible | D-Galacturonate [extracellular space] + H+ [extracellular space] <=> D-Galacturonate [cytosol] + H+ [cytosol] | several | - | WP_090125847.1 | -
GLCURt2r: D-glucuronate transport via proton symport, reversible | D-Glucuronate [extracellular space] + H+ [extracellular space] <=> D-Glucuronate [cytosol] + H+ [cytosol] | several | - | WP_090125847.1 | -
GLUCAN2abc: Glucan transport via ATP transporter | ATP [cytosol] + H2O [cytosol] + Beta-1,3/1,4-glucan (Barley, n=6, Glc beta1->3,4 Glc) [extracellular space] => ADP [cytosol] + H+ [cytosol] + Phosphate [cytosol] + Beta-1,3/1,4-glucan (Barley, n=6, Glc beta1->3,4 Glc) [cytosol] | several | - | - | -
GLUCANabc: Glucan transport via ATP transporter | ATP [cytosol] + H2O [cytosol] + Beta-1,3/1,4-glucan (Barley, n=4, Glc beta1->3,4 Glc) [extracellular space] => ADP [cytosol] + H+ [cytosol] + Phosphate [cytosol] + Beta-1,3/1,4-glucan (Barley, n=4, Glc beta1->3,4 Glc) [cytosol] | several | - | - | -
GLUt2r: L glutamate transport via proton symport  reversible | L-Glutamate [extracellular space] + H+ [extracellular space] <=> L-Glutamate [cytosol] + H+ [cytosol] | several | - | WP_090120641.1 | -
GLUt4: Na+/glutamate symport | L-Glutamate [extracellular space] + Sodium [extracellular space] => L-Glutamate [cytosol] + Sodium [cytosol] | several | - | WP_090120641.1 | -
GLY3Pt2: Glycerol 3 phosphate transport in via proton symport | Glycerol 3-phosphate [extracellular space] + H+ [extracellular space] => Glycerol 3-phosphate [cytosol] + H+ [cytosol] | several | - | WP_090121996.1 | -
GLYC3Pt6: Glycerol-3-phosphate : phosphate antiporter | Phosphate [cytosol] + Glycerol 3-phosphate [extracellular space] => Glycerol 3-phosphate [cytosol] + Phosphate [extracellular space] | several | - | WP_090121996.1 | -
GLYCt1: Glycerol transport via uniport (facilitated diffusion) | Glycerol [extracellular space] => Glycerol [cytosol] | several | - | WP_090121991.1 | -
HDCAt2pp: Hexadecanoate transport via proton symport | H+ [periplasm] + Hexadecanoate (n-C16:0) [periplasm] => H+ [cytosol] + Hexadecanoate (n-C16:0) [cytosol] | several | - | WP_090123778.1 | -
HPACt2r: Ydroxyphenylacetate transport in via proton symporter | H+ [extracellular space] + 4-Hydroxyphenylacetate [extracellular space] <=> H+ [cytosol] + 4-Hydroxyphenylacetate [cytosol] | several | - | - | -
INSTt2: Inositol transport in via proton symport | H+ [extracellular space] + Myo-Inositol [extracellular space] <=> H+ [cytosol] + Myo-Inositol [cytosol] | several | - | - | -
Kt1: Potassium transport via uniport (facilitated diffusion) | Potassium [extracellular space] => Potassium [cytosol] | several | - | WP_090121351.1 | -
LMN2abc: Laminoribiose transport via ABC-transporter | ATP [cytosol] + H2O [cytosol] + Laminaribiose [extracellular space] => ADP [cytosol] + H+ [cytosol] + Phosphate [cytosol] + Laminaribiose [cytosol] | several | - | - | -
LYSt3r: L lysine transport out via proton antiport reversible | L-Lysine [cytosol] + H+ [extracellular space] => H+ [cytosol] + L-Lysine [extracellular space] | several | - | WP_090121329.1 | -
MALt10: Malate HNa lactate antiporter | L-Lactate [cytosol] + Sodium [cytosol] + 2 H+ [extracellular space] + L-Malate [extracellular space] => 2 H+ [cytosol] + L-Malate [cytosol] + L-Lactate [extracellular space] + Sodium [extracellular space] | several | - | WP_090119949.1 | -
MALTHPabc | ATP [cytosol] + H2O [cytosol] + Maltoheptaose [extracellular space] => ADP [cytosol] + H+ [cytosol] + Maltoheptaose [cytosol] + Phosphate [cytosol] | several | - | - | -
MALTHXabc: Maltohexaose transport via ABC system | ATP [cytosol] + H2O [cytosol] + Maltohexaose [extracellular space] => ADP [cytosol] + H+ [cytosol] + Maltohexaose [cytosol] + Phosphate [cytosol] | several | - | - | -
MANTTRabc: Mannotetraose transport via ABC transporter | ATP [cytosol] + H2O [cytosol] + Mannotetraose [extracellular space] => ADP [cytosol] + H+ [cytosol] + Phosphate [cytosol] + Mannotetraose [cytosol] | several | - | - | -
MGt5: Magnesium transport in/out via permease (no H+) | Magnesium [extracellular space] => Magnesium [cytosol] | several | - | WP_090118995.1 | -
MNt2: Manganese transport in via proton symport | H+ [extracellular space] + Mn2+ [extracellular space] => H+ [cytosol] + Mn2+ [cytosol] | several | - | WP_090123014.1 or WP_090123085.1 | -
NH4tpp_1: Ammonia ireversible transport (periplasm) | H+ [periplasm] + Ammonium [periplasm] => H+ [cytosol] + Ammonium [cytosol] | several | - | WP_090120244.1 | -
NIabc: Nickel transport via ABC system | ATP [cytosol] + H2O [cytosol] + Nickel [extracellular space] => ADP [cytosol] + H+ [cytosol] + Nickel [cytosol] + Phosphate [cytosol] | several | 3.6.3.24 | - | -
OAO5t3pp: O-antigen unit (O5) translocase | H+ [periplasm] + Undecaprenyl diphosphate galactose-rhamnose-mannose-abequose-acetyl [cytosol] => H+ [cytosol] + Undecaprenyl diphosphate galactose-rhamnose-mannose-abequose-acetyl [periplasm] | several | - | - | -
OAO5t3ex: O-antigen unit (O5) translocase | Undecaprenyl diphosphate galactose-rhamnose-mannose-abequose-acetyl [periplasm] => Undecaprenyl diphosphate galactose-rhamnose-mannose-abequose-acetyl [extracellular space] | several | - | - | -
PIt7: Phosphate transport in/out via three Na+ symporter | 3 Sodium [extracellular space] + Phosphate [extracellular space] => 3 Sodium [cytosol] + Phosphate [cytosol] | several | - | WP_090118720.1 | -
RNF: Ferredoxin:NAD oxidoreductase ( 2 protons traslocation) | 3 H+ [cytosol] + NAD+ [cytosol] + Ferredoxin (reduced form 4:2) [cytosol] => NADH [cytosol] + 2 H+ [extracellular space] + Ferredoxin (oxidized form 4:2) [cytosol] | several | - | WP_090119976.1 and WP_090119978.1 and WP_090119980.1 and WP_090119982.1 and WP_090120362.1 and WP_090120365.1 | -
SO4t2: Sulfate transport in via proton symport | H+ [extracellular space] + Sulfate [extracellular space] => H+ [cytosol] + Sulfate [cytosol] | several | - | WP_090122456.1 or WP_090125062.1 | -
SPMDabc: Spermidine transport via ABC system | ATP [cytosol] + H2O [cytosol] + Spermidine [extracellular space] => ADP [cytosol] + H+ [cytosol] + Phosphate [cytosol] + Spermidine [cytosol] | several | 3.6.3.31 | - | -
St: Sulfur diffusion | Sulfur [extracellular space] <=> Sulfur [cytosol] | several | - | none (spontaneous) | -
SULabc: Sulfate transport via ABC system | ATP [cytosol] + H2O [cytosol] + Sulfate [extracellular space] => ADP [cytosol] + H+ [cytosol] + Phosphate [cytosol] + Sulfate [cytosol] | several | 3.6.3.25 | WP_090123372.1 and WP_090123374.1 and WP_090123376.1 and WP_090123377.1 | -
THMDt2: Thymidine transport in via proton symport | H+ [extracellular space] + Thymidine [extracellular space] => H+ [cytosol] + Thymidine [cytosol] | several | - | WP_090119700.1 | -
TSULabc: Thiosulfate transport via ABC system | ATP [cytosol] + H2O [cytosol] + Thiosulfate [extracellular space] => ADP [cytosol] + H+ [cytosol] + Phosphate [cytosol] + Thiosulfate [cytosol] | several | 3.6.3.25 | WP_090123372.1 and WP_090123374.1 and WP_090123376.1 and WP_090123377.1 | -
TTDCAt2pp: Tetradecanoate transport via proton symport | H+ [periplasm] + Tetradecanoate (n-C14:0) [periplasm] => H+ [cytosol] + Tetradecanoate (n-C14:0) [cytosol] | several | - | - | -
URATEt_1: Urate permease | H+ [extracellular space] + Urate [extracellular space] <=> H+ [cytosol] + Urate [cytosol] | several | - | - | -
XYL3abc: Xylotriose ABC transport | ATP [cytosol] + H2O [cytosol] + Xylotriose [extracellular space] => ADP [cytosol] + H+ [cytosol] + Phosphate [cytosol] + Xylotriose [cytosol] | several | - | - | -
XYLANabc: Oligo-xylan ABC transport | ATP [cytosol] + H2O [cytosol] + Xylan (4 backbone units, 1 glcur side chain) [extracellular space] => ADP [cytosol] + H+ [cytosol] + Phosphate [cytosol] + Xylan (4 backbone units, 1 glcur side chain) [cytosol] | several | - | - | -
XYLBabc: Xylobiose ABC transport | ATP [cytosol] + H2O [cytosol] + Xylobiose [extracellular space] => ADP [cytosol] + H+ [cytosol] + Phosphate [cytosol] + Xylobiose [cytosol] | several | - | - | -
XYLt2: D-xylose transport in via proton symport | H+ [extracellular space] + D-Xylose [extracellular space] => H+ [cytosol] + D-Xylose [cytosol] | several | - | WP_090124138.1 or WP_090124293.1 | -
ZN2t4: Zinc transport out via antiport | Zinc [cytosol] + H+ [extracellular space] + Potassium [extracellular space] => H+ [cytosol] + Potassium [cytosol] + Zinc [extracellular space] | several | - | WP_090118540.1 | -
CITt13: Citrate transport in via Co complex | Citrate [extracellular space] + Co2+ [extracellular space] + H+ [extracellular space] => Citrate [cytosol] + Co2+ [cytosol] + H+ [cytosol] | several | - | - | -
COBALTt5: Cobalt (Co+2) transport via diffusion (extracellular to cytoplasm) | Co2+ [cytosol] <=> Co2+ [extracellular space] | several | - | - | -

Genes: WP_090119700.1, WP_090122698.1, WP_090120448.1, WP_090124138.1, WP_090120641.1, WP_090120013.1, WP_090118540.1, WP_090120024.1, WP_090119025.1, WP_090119600.1, WP_090125899.1, WP_090120986.1, WP_090122686.1, WP_090125759.1, WP_090125847.1, WP_090121996.1, WP_090121991.1, WP_090123778.1, WP_090121351.1, WP_090121329.1, WP_090119949.1, WP_090118995.1, WP_090123014.1, WP_090123085.1, WP_090120244.1, WP_090118720.1, WP_090119976.1, WP_090119978.1, WP_090119980.1, WP_090119982.1, WP_090120362.1, WP_090120365.1, WP_090122456.1, WP_090125062.1, WP_090123372.1, WP_090123374.1, WP_090123376.1, WP_090123377.1, WP_090124293.1